A KEGG organism pathway
Organism: Vibrio alfacsensis (Prokaryotes > Bacteria > other Gammaproteobacteria > Vibrio)
The steps and any description are KEGG's general ones. This genome's genes are matched to them by orthology.

Reaction sequence 1
Step 1: Pyruvate + Thiamin diphosphate => 2-(alpha-Hydroxyethyl)thiamine diphosphate. Pyruvate + Thiamin diphosphate <=> 2-(alpha-Hydroxyethyl)thiamine diphosphate + CO2 (R00014, EC 1.2.4.1). Catalysed by pyruvate dehydrogenase E1 component: aceE (D1115_03055).
Step 2: 2-(alpha-Hydroxyethyl)thiamine diphosphate + Enzyme N6-(lipoyl)lysine <=> [Dihydrolipoyllysine-residue acetyltransferase] S-acetyldihydrolipoyllysine + Thiamin diphosphate (R03270, EC 1.2.4.1). Catalysed by pyruvate dehydrogenase E1 component: aceE.
Step 3: [Dihydrolipoyllysine-residue acetyltransferase] S-acetyldihydrolipoyllysine <=> Acetyl-CoA + Enzyme N6-(dihydrolipoyl)lysine. Acetyl-CoA + Enzyme N6-(dihydrolipoyl)lysine <=> CoA + [Dihydrolipoyllysine-residue acetyltransferase] S-acetyldihydrolipoyllysine (R02569, EC 2.3.1.12). Catalysed by pyruvate dehydrogenase E2 component (dihydrolipoyllysine-residue acetyltransferase): D1115_03060.
- Alternative to steps 1-3: Pyruvate => Acetyl-CoA. Pyruvate + CoA + NAD+ <=> Acetyl-CoA + CO2 + NADH + H+ (R00209, EC 1.2.1.104). Catalysed by pyruvate dehydrogenase E1 component: aceE; dihydrolipoyl dehydrogenase: lpdA (D1115_03065); pyruvate dehydrogenase E2 component (dihydrolipoyllysine-residue acetyltransferase): D1115_03060.
Step 4: Enzyme N6-(dihydrolipoyl)lysine <=> Enzyme N6-(lipoyl)lysine. Enzyme N6-(dihydrolipoyl)lysine + NAD+ <=> Enzyme N6-(lipoyl)lysine + NADH + H+ (R07618, EC 1.8.1.4). Catalysed by dihydrolipoyl dehydrogenase: lpdA.

Reaction sequence 2
Step 1: Acetyl-CoA <=> Acetyl phosphate. Acetyl-CoA + Orthophosphate <=> CoA + Acetyl phosphate (R00230, EC 2.3.1.8). Catalysed by phosphate acetyltransferase: D1115_10180.
Step 2: Acetyl phosphate <=> Acetate. ATP + Acetate <=> ADP + Acetyl phosphate (R00315, EC 2.7.2.1). Catalysed by acetate kinase: D1115_10175.

Reaction sequence 3
Step 1: Phosphoenolpyruvate + CO2 => Oxaloacetate. Orthophosphate + Oxaloacetate <=> H2O + Phosphoenolpyruvate + CO2 (R00345, EC 4.1.1.31). Catalysed by phosphoenolpyruvate carboxylase: D1115_01585.
Step 2: Oxaloacetate <=> (S)-Malate. (S)-Malate + NAD+ <=> Oxaloacetate + NADH + H+ (R00342, EC 1.1.1.37). Catalysed by malate dehydrogenase: D1115_13575.

Further reactions
- (S)-Malate <=> Pyruvate + CO2. (S)-Malate + NADP+ <=> Pyruvate + CO2 + NADPH + H+ (R00216, EC 1.1.1.40). Catalysed by malate dehydrogenase (oxaloacetate-decarboxylating)(NADP+): D1115_01555.
- Pyruvate <=> Phosphoenolpyruvate. ATP + Pyruvate + H2O <=> AMP + Phosphoenolpyruvate + Orthophosphate (R00199, EC 2.7.9.2). Catalysed by pyruvate, water dikinase: D1115_21305.
- Phosphoenolpyruvate => Pyruvate. ATP + Pyruvate <=> ADP + Phosphoenolpyruvate (R00200, EC 2.7.1.40). Catalysed by pyruvate kinase: pykF (D1115_13420).
- Acetyl phosphate => Acetate. Acetyl phosphate + H2O <=> Acetate + Orthophosphate (R00317, EC 3.6.1.7). Catalysed by acylphosphatase: D1115_07010.
- Acetyl-CoA + Formate <=> Pyruvate. Acetyl-CoA + Formate <=> CoA + Pyruvate (R00212, EC 2.3.1.54). Catalysed by formate C-acetyltransferase: pflB (D1115_05030), pflB (D1115_10280).
- Acetate <=> Acetyl adenylate. ATP + Acetate <=> Diphosphate + Acetyl adenylate (R00316, EC 6.2.1.1). Catalysed by acetyl-CoA synthetase: acs (D1115_00995).
- Acetyl adenylate <=> Acetyl-CoA. Acetyl adenylate + CoA <=> AMP + Acetyl-CoA (R00236, EC 6.2.1.1). Catalysed by acetyl-CoA synthetase: acs.
- Acetyl-CoA => Acetoacetyl-CoA. 2 Acetyl-CoA <=> CoA + Acetoacetyl-CoA (R00238, EC 2.3.1.16, 2.3.1.9). Catalysed by acetyl-CoA C-acetyltransferase: D1115_20275, D1115_22700, D1115_23190.
- (S)-Malate <=> Pyruvate. (S)-Malate + NAD+ <=> Pyruvate + CO2 + NADH + H+ (R00214, EC 1.1.1.38). Catalysed by malate dehydrogenase (oxaloacetate-decarboxylating): D1115_06260.
- Acetyl-CoA => Malonyl-CoA. ATP + Acetyl-CoA + HCO3- <=> ADP + Orthophosphate + Malonyl-CoA (R00742, EC 6.4.1.2). Catalysed by acetyl-CoA carboxylase, biotin carboxylase subunit: accC (D1115_00980); acetyl-CoA carboxylase carboxyl transferase subunit alpha: accA (D1115_04105); acetyl-CoA carboxylase carboxyl transferase subunit beta: D1115_04705; acetyl-CoA carboxylase biotin carboxyl carrier protein: D1115_00985.
- Acetyl-CoA => alpha-Isopropylmalate. alpha-Isopropylmalate + CoA <=> Acetyl-CoA + 3-Methyl-2-oxobutanoic acid + H2O (R01213, EC 2.3.3.13). Catalysed by 2-isopropylmalate synthase: D1115_13475.
- Pyruvate <=> (R)-Lactate. (R)-Lactate + Quinone <=> Pyruvate + Hydroquinone (R11591, EC 1.1.5.12). Catalysed by D-lactate dehydrogenase (quinone): D1115_19195.
- (R)-Lactate <=> Pyruvate. (R)-Lactate + NAD+ <=> Pyruvate + NADH + H+ (R00704, EC 1.1.1.28). Catalysed by D-lactate dehydrogenase (quinone): D1115_19195.
- Oxaloacetate <=> Phosphoenolpyruvate. ATP + Oxaloacetate <=> ADP + Phosphoenolpyruvate + CO2 (R00341, EC 4.1.1.49). Catalysed by phosphoenolpyruvate carboxykinase (ATP): pckA (D1115_14605).
- Phosphoenolpyruvate => Pyruvate. Nucleoside triphosphate + Pyruvate <=> NDP + Phosphoenolpyruvate (R02320, EC 2.7.1.40). Catalysed by pyruvate kinase: pykF.
- Oxaloacetate => Pyruvate. Oxaloacetate + 2 Sodium cation <=> Pyruvate + CO2 + 2 Sodium cation (R12212, EC 7.2.4.2). Catalysed by oxaloacetate decarboxylase (Na+ extruding) subunit alpha: oadA (D1115_02930); oxaloacetate decarboxylase (Na+ extruding) subunit gamma: D1115_02925; carboxybiotin decarboxylase: D1115_02935.
- (S)-Malate <=> Fumarate. (S)-Malate <=> Fumarate + H2O (R01082, EC 4.2.1.2). Catalysed by fumarate hydratase, class I: D1115_09315.
- Fumarate => Succinate. Quinone + Succinate <=> Hydroquinone + Fumarate (R02164, EC 1.3.5.1). Catalysed by succinate dehydrogenase flavoprotein subunit: frdA (D1115_01150); succinate dehydrogenase iron-sulfur subunit: D1115_01145; succinate dehydrogenase subunit C: frdC (D1115_01140); succinate dehydrogenase subunit D: frdD (D1115_01135).
- (S)-Lactate => Pyruvate. (S)-Lactate + 2 Ferricytochrome c <=> Pyruvate + 2 Ferrocytochrome c + 2 H+ (R00196, EC 1.1.2.3). Catalysed by L-lactate dehydrogenase (cytochrome): D1115_17140.
- Acetaldehyde <=> Acetyl-CoA. Acetaldehyde + CoA + NAD+ <=> Acetyl-CoA + NADH + H+ (R00228, EC 1.2.1.10). Catalysed by acetaldehyde/propanal dehydrogenase: D1115_22445.
- Acetaldehyde <=> Acetate. Acetaldehyde + NADP+ + H2O <=> Acetate + NADPH + H+ (R00711, EC 1.2.1.-). Catalysed by aldehyde dehydrogenase: D1115_06885.
- Ethanol <=> Acetaldehyde. Ethanol + NAD+ <=> Acetaldehyde + NADH + H+ (R00754, EC 1.1.1.1). Catalysed by S-(hydroxymethyl)glutathione dehydrogenase / alcohol dehydrogenase: D1115_15910; alcohol dehydrogenase: D1115_20065.
- (R)-S-Lactoylglutathione => (R)-Lactate. (R)-S-Lactoylglutathione + H2O <=> Glutathione + (R)-Lactate (R01736, EC 3.1.2.6). Catalysed by hydroxyacylglutathione hydrolase: D1115_09435.
- (R)-S-Lactoylglutathione <=> Methylglyoxal. (R)-S-Lactoylglutathione <=> Glutathione + Methylglyoxal (R02530, EC 4.4.1.5). Catalysed by lactoylglutathione lyase: gloA (D1115_10320), gloA (D1115_18350), D1115_21585.

Other genes on the map
- D1115_12405: malate synthase

The pathway described above: Pyruvate metabolism - Vibrio alfacsensis
KEGG pathway vaf00620
Class: Metabolism > Carbohydrate metabolism

Modules complete in this genome
- Phosphate acetyltransferase-acetate kinase pathway, acetyl-CoA => acetate (M00579)
- CAM (Crassulacean acid metabolism), dark (M00168)
- Pyruvate oxidation, pyruvate => acetyl-CoA (M00307)
